DUMP biosynthesis in Nocardiopsis algeriensis

Class: Pyrimidine metabolism. Proteins placed by automatic annotation (unreviewed entries).

Sub-pathway: dUMP from dCTP
Step 1 of 1: dCTP deaminase (dUMP-forming) (EC 3.5.4.30). Genes: dcd (FHS13_003821, A0A841IUI6)
  dCTP + 2 H2O = dUMP + NH4(+) + diphosphate [RHEA:19205]

Sub-pathway: dUMP from dCTP (dUTP route)
Step 2 of 2: dUTP diphosphatase (EC 3.6.1.23). Genes: dut (FHS13_001611, A0A841INM1)
  dUTP + H2O = dUMP + diphosphate + H(+) [RHEA:10248]
